Organism: Litoreibacter ascidiaceicola. Proteins placed by automatic annotation (unreviewed entries).

Member: glucose-1-phosphate adenylyltransferase (EC 2.7.7.27). Genes: glgC (SAMN05444273_10777, A0A1M5CDN6)
  alpha-D-glucose 1-phosphate + ATP + H(+) = ADP-alpha-D-glucose + diphosphate [RHEA:12120]
Member: starch synthase (EC 2.4.1.21). Genes: glgA (SAMN05444273_10778, A0A1M5CEJ2)
  [(1->4)-alpha-D-glucosyl](n) + ADP-alpha-D-glucose = [(1->4)-alpha-D-glucosyl](n+1) + ADP + H(+) [RHEA:18189]
Other members. Genes: glgB (SAMN05444273_10776, A0A1M5CEF1)

Pathway: glycogen biosynthesis (glycan biosynthesis) in Litoreibacter ascidiaceicola.
